Pathway: Novobiocin biosynthesis - Candidatus Rickettsiella viridis
KEGG pathway rvi00401
Organism: Candidatus Rickettsiella viridis (Prokaryotes > Bacteria > other Gammaproteobacteria > Rickettsiella)
Derived from the reference map by orthology, which does not show that the pathway is active here.
Class: Metabolism > Biosynthesis of other secondary metabolites

Reactions
  L-Tyrosine <=> 3-(4-Hydroxyphenyl)pyruvate. L-Tyrosine + 2-Oxoglutarate <=> 3-(4-Hydroxyphenyl)pyruvate + L-Glutamate (R00734, EC 2.6.1.1, 2.6.1.9). Catalysed by aspartate aminotransferase: aspC (RVIR1_04840); histidinol-phosphate aminotransferase: hisC (RVIR1_02120).
